# Nucleotide metabolism > pyrimidines > de novo biosynthesis > carbamoyl phosphate synthetase heterodimer > small subunit

Organism: Sequoiadendron giganteum
Source: MapMan bin assignment (PLAZA 5.0)

Genes assigned to this bin (1):
- SEGI_05555

Identifier: 6.2.1.1.2
Parent bin: Nucleotide metabolism > pyrimidines > de novo biosynthesis > carbamoyl phosphate synthetase heterodimer
